L-serine biosynthesis in Fulvimonas soli

Class: Amino-acid biosynthesis. Proteins placed by automatic annotation (unreviewed entries).

Sub-pathway: L-serine from 3-phospho-D-glycerate
Step 1 of 3: phosphoglycerate dehydrogenase (EC 1.1.1.95); 2-oxoglutarate reductase (EC 1.1.1.399). Genes: C7456_103286 (A0A316IEY9)
  (2R)-3-phosphoglycerate + NAD(+) = 3-phosphooxypyruvate + NADH + H(+) [RHEA:12641]
  (R)-2-hydroxyglutarate + NAD(+) = 2-oxoglutarate + NADH + H(+) [RHEA:49612]
Step 2 of 3: phosphoserine transaminase (EC 2.6.1.52). Genes: serC (C7456_104228, A0A316IC13)
  O-phospho-L-serine + 2-oxoglutarate = 3-phosphooxypyruvate + L-glutamate [RHEA:14329]
  4-(phosphooxy)-L-threonine + 2-oxoglutarate = (R)-3-hydroxy-2-oxo-4-phosphooxybutanoate + L-glutamate [RHEA:16573]
